MapMan bin: Vesicle trafficking > Golgi-ER retrograde trafficking > vesicle tethering > DSL1 tethering complex
Species: Magnolia biondii
Database: MapMan bin assignment (PLAZA 5.0)
Identifier: 22.2.3.2
Parent bin: Vesicle trafficking > Golgi-ER retrograde trafficking > vesicle tethering
Child terms with annotated genes: Vesicle trafficking > Golgi-ER retrograde trafficking > vesicle tethering > DSL1 tethering complex > component MAG2 (2); Vesicle trafficking > Golgi-ER retrograde trafficking > vesicle tethering > DSL1 tethering complex > component MIP1 (1); Vesicle trafficking > Golgi-ER retrograde trafficking > vesicle tethering > DSL1 tethering complex > component MIP2 (1); Vesicle trafficking > Golgi-ER retrograde trafficking > vesicle tethering > DSL1 tethering complex > component MIP3 (1)

Vesicle trafficking > Golgi-ER retrograde trafficking > vesicle tethering > DSL1 tethering complex > component MAG2 (2):
- MBI05_g00384_MAGBIO
- MBI13_g10955_MAGBIO

Vesicle trafficking > Golgi-ER retrograde trafficking > vesicle tethering > DSL1 tethering complex > component MIP1 (1):
- MBI16_g26176_MAGBIO

Vesicle trafficking > Golgi-ER retrograde trafficking > vesicle tethering > DSL1 tethering complex > component MIP2 (1):
- MBI06_g06689_MAGBIO

Vesicle trafficking > Golgi-ER retrograde trafficking > vesicle tethering > DSL1 tethering complex > component MIP3 (1):
MBI16_g39629_MAGBIO
